# Cpne7
Organism: Rattus norvegicus (translated from human by orthology)
Identifier: H1UBN0
Protein name: Copine-7

Regulation collected from pathway and interaction resources:
A0A0G2JSI8 regulates transcription of Cpne7 [HTRIdb; PMID 20610535]
Binding partners, no direction known: A0A0G2JUH9 [HPRD, HuRI, SPIKE; PMID 16189514, 17145710]